# Protein modification > tyrosine sulfation

Organism: Solanum lycopersicum
Source: MapMan bin assignment (MapMan store resource 539)

Protein modification > tyrosine sulfation > tyrosyl protein sulfotransferase (1):
LOC101261094

Identifier: 18.6
Parent bin: Protein modification
Child terms with annotated genes: Protein modification > tyrosine sulfation > tyrosyl protein sulfotransferase (1)
